One subsystem of Flavobacterium_frigidarium_A4_bc51__testmultiplegenomes.RAST.fbamodel (TheMEMOLab/SalmonMicrobialGenomeAtlas_SMGA), a genome-scale metabolic model of Flavobacterium frigidarium: 9 reactions and 6 genes.
The model file names no subsystems; reactions are grouped by the subsystem or pathway that their identifiers have in BiGG, VMH, KEGG or MetaCyc, so a group may be only a fragment of its pathway.

reaction | equation | compartment | EC | gene rule | PMID
D ribulose 5 phosphate formate lyase L 3 4 dihydroxybutan 2 one 4 phosphate forming | D-Ribulose5-phosphate -> Formate + H+ + 3-4-dihydroxy-2-butanone4-phosphate | cytosol_0 | 4.1.99.12 | Flavobacterium_frigidarium_A4_bc51__testmultiplegenomes.RAST.CDS.636 or Flavobacterium_frigidarium_A4_bc51__testmultiplegenomes.RAST.CDS.1270 | -
5 amino 6 D ribitylaminouracil butanedionetransferase | 4--1-D-Ribitylamino-5-aminouracil + 3-4-dihydroxy-2-butanone4-phosphate -> 2 H2O + Phosphate + H+ + 6-7-Dimethyl-8--1-D-ribityllumazine | cytosol_0 | 2.5.1.78 | Flavobacterium_frigidarium_A4_bc51__testmultiplegenomes.RAST.CDS.1664 | -
6 7 Dimethyl 8 1 D ribityllumazine 6 7 dimethyl 8 1 D ribityllumazine 2 3 butanediyltransferase | H+ + 2 6-7-Dimethyl-8--1-D-ribityllumazine -> Riboflavin + 4--1-D-Ribitylamino-5-aminouracil | cytosol_0 | 2.5.1.9 | Flavobacterium_frigidarium_A4_bc51__testmultiplegenomes.RAST.CDS.2631 | -
ATP:riboflavin 5'-phosphotransferase | ATP + Riboflavin <-> ADP + FMN + H+ | cytosol_0 | 2.7.1.26 | Flavobacterium_frigidarium_A4_bc51__testmultiplegenomes.RAST.CDS.2220 | -
ATP:FMN adenylyltransferase | ATP + FMN -> PPi + FAD | cytosol_0 | 2.7.7.2 | Flavobacterium_frigidarium_A4_bc51__testmultiplegenomes.RAST.CDS.2220 | -
GTP 7 8 8 9 dihydrolase diphosphate forming | 3 H2O + GTP -> PPi + Formate + 3 H+ + 2,5-Diamino-6-(5'-phosphoribosylamino)-4-pyrimidineone | cytosol_0 | 3.5.4.25 | Flavobacterium_frigidarium_A4_bc51__testmultiplegenomes.RAST.CDS.1270 | -
2 5 Diamino 6 hydroxy 4 5 phosphoribosylamino pyrimidine 2 aminohydrolase | H2O + H+ + 2,5-Diamino-6-(5'-phosphoribosylamino)-4-pyrimidineone -> NH3 + 5-Amino-6--5-phosphoribosylaminouracil | cytosol_0 | 3.5.4.26 | Flavobacterium_frigidarium_A4_bc51__testmultiplegenomes.RAST.CDS.3140 | -
5-amino-6-(5-phosphoribitylamino)uracil:NADP+ 1'-oxidoreductase | NADP + 5-Amino-6--5-phosphoribitylaminouracil <-> NADPH + H+ + 5-Amino-6--5-phosphoribosylaminouracil | cytosol_0 | 1.1.1.193 | Flavobacterium_frigidarium_A4_bc51__testmultiplegenomes.RAST.CDS.3140 | -
2,5-diamino-6-ribitylamino-4(3H)-pyrimidinone 5'-phosphate deaminase | H2O + H+ + 2,5-diamino-6-ribitylamino-4(3H)-pyrimidinone 5'-phosphate -> NH3 + 5-Amino-6--5-phosphoribitylaminouracil | cytosol_0 | 3.5.4.- | Flavobacterium_frigidarium_A4_bc51__testmultiplegenomes.RAST.CDS.3140 | -

Subsystem: Riboflavin metabolism